Pathway: Oxidative phosphorylation - Candidatus Liberibacter americanus
KEGG pathway lar00190
Organism: Candidatus Liberibacter americanus (Prokaryotes > Bacteria > Alphaproteobacteria > Liberibacter)
The steps and any description are KEGG's general ones. This genome's genes are matched to them by orthology.
Class: Metabolism > Energy metabolism

[Reactions]
- Succinate + Quinone => Fumarate + Hydroquinone. Quinone + Succinate <=> Hydroquinone + Fumarate (R02164, EC 1.3.5.1). Catalysed by succinate dehydrogenase flavoprotein subunit: sdhA (lam_777); succinate dehydrogenase iron-sulfur subunit: frdB (lam_776); succinate dehydrogenase cytochrome b subunit: sdhC (lam_779); succinate dehydrogenase membrane anchor subunit: sdhD (lam_778).
- Ubiquinone + NADH + H+ => Ubiquinol + NAD+. Ubiquinone + NADH + H+ + 4 H+ <=> Ubiquinol + NAD+ + 4 H+ (R11945, EC 7.1.1.2). Catalysed by NADH-quinone oxidoreductase subunit A: nuoA (lam_563); NADH-quinone oxidoreductase subunit B: nuoB (lam_564); NADH-quinone oxidoreductase subunit C: nuoC (lam_565); NADH-quinone oxidoreductase subunit D: nuoD (lam_566); NADH-quinone oxidoreductase subunit E: nuoE (lam_567); NADH-quinone oxidoreductase subunit F: nuoF (lam_568); NADH-quinone oxidoreductase subunit G: nuoG (lam_569); NADH-quinone oxidoreductase subunit H: nuoH (lam_570); NADH-quinone oxidoreductase subunit I: nuoI (lam_571); NADH-quinone oxidoreductase subunit J: nuoJ (lam_572); NADH-quinone oxidoreductase subunit K: nuoK (lam_573); NADH-quinone oxidoreductase subunit L: nuoL (lam_574); NADH-quinone oxidoreductase subunit M: nuoM (lam_575); NADH-quinone oxidoreductase subunit N: nuoN (lam_576).

[Other genes on the map]
- cyoE (lam_286): Polyprenyltransferase [K02257; EC 2.5.1.141]
- cyoD (lam_101): Heme/copper-type cytochrome/quinol oxidase, subunit 4 [K02300]
- cyoC (lam_102): Heme/copper-type cytochrome/quinol oxidase, subunit 3 [K02299]
- cyoB (lam_103): Heme/copper-type cytochrome/quinol oxidase, subunit 1 [K02298; EC 7.1.1.3]
- cyoA (lam_104): Heme/copper-type cytochrome/quinol oxidase, subunit 2 [K02297; EC 7.1.1.3]
- atpA (lam_1041): F0F1-type ATP synthase alpha subunit [K02111; EC 7.1.2.2, 7.2.2.1]
- atpD (lam_1039): F0F1-type ATP synthase beta subunit [K02112; EC 7.1.2.2, 7.2.2.1]
- atpG (lam_1040): F0F1-type ATP synthase gamma subunit [K02115]
- atpH (lam_1042): F0F1-type ATP synthase delta subunit [K02113]
- atpC (lam_1038): F0F1-type ATP synthase epsilon subunit [K02114]
- atpB (lam_520): ATP synthase A chain [K02108]
- lam_523: ATP synthase B' chain [K02109]
- atpF (lam_522): ATP synthase F0F1, B subunit [K02109]
- atpE (lam_521): ATP synthase C chain [K02110]
- ppa (lam_915): Inorganic pyrophosphatase [K01507; EC 3.6.1.1]

[Modules complete in this genome]
- NADH:quinone oxidoreductase, prokaryotes (M00144)
- Succinate dehydrogenase, prokaryotes (M00149)
- Cytochrome o ubiquinol oxidase (M00417)
- F-type ATPase, prokaryotes and chloroplasts (M00157)
